chlorogenic acid biosynthesis II

Organism: Brassica oleracea var. capitata
Source: Boleracea_capitataCyc enzyme list, placed on PMN pathways by enzyme name (computationally predicted pathway/genome database)

Reactions in order:
1. L-quinate + (E)-4-coumaroyl-CoA => trans-5-O-(4-coumaroyl)-D-quinate + coenzyme A (EC 2.3.1.133; RXN-2601)
   no enzyme is linked to this step in the database
2. H+ + trans-5-O-(4-coumaroyl)-D-quinate + dioxygen + NADPH => chlorogenate + H2O + NADP+ (EC 1.14.13.36; 1.14.13.36-RXN)
   enzyme: trans-5-O-(4-coumaroyl)-D-quinate,NADPH:oxygen oxidoreductase (3-hydroxylating), encoded by Bol005134, Bol006894, Bol020585, Bol043713
3. shikimate + (E)-4-coumaroyl-CoA => 4-coumaroylshikimate + coenzyme A (EC 2.3.1.133; 2.3.1.133-RXN)
   enzyme: shikimate O-hydroxycinnamoyltransferase, encoded by Bol040185, Bol025379, Bol026011, Bol008841, Bol008842, Bol038890, Bol038758, Bol024558, Bol016486, Bol031223, Bol010487, Bol012809, Bol035959, Bol008092, Bol022468, Bol027236, Bol027235, Bol008615
4. 4-coumaroylshikimate + NADPH + dioxygen + H+ => 5-O-caffeoylshikimate + NADP+ + H2O (EC 1.14.13.36; RXN-2581)
   enzyme: p-coumaroyl ester 3'-hydroxylase, encoded by Bol005134, Bol006894, Bol020585, Bol043713

Genes (22): Bol005134, Bol006894, Bol020585, Bol043713, Bol040185, Bol025379, Bol026011, Bol008841, Bol008842, Bol038890, Bol038758, Bol024558, Bol016486, Bol031223, Bol010487, Bol012809, Bol035959, Bol008092, Bol022468, Bol027236, Bol027235, Bol008615

Identifier: PWY-6040
Pathway class: Cinnamate Biosynthesis
Evidence in the reference record: computational

Summary (from the reference record of this pathway):
Chlorogenic acid 5-O-caffeoyl-D-quinic acid of the most widespread hydroxycinnamic acid derivatives in the plant kingdom. Their physiological roles include defense, disease resistance and role in growth regulation [PMID 2821918]. The reaction is strictly dependent on molecular oxygen and on NADPH as reducing cofactor. only one enzyme species which is responsible for the hydroxylation of the 5-O-(4-coumaric) esters of both D-quinate and shikimate. The activity of this enzyme is greatly increased by in vivo irradiation of the cells with blue/uv light. Biosynthesis of the predominant caffeic acid conjugates in carrot Daucus carota cells occurs via the corresponding 4-coumaric acid esters. Thus, in this system, 5-O-(4-coumaroyl)-D-quinate can be seen as the final intermediate in the chlorogenic acid pathway.
